# Protein translocation > nucleus > nucleocytoplasmic transport > nuclear pore complex (NPC) > cytoplasmic filaments

Organism: Chenopodium quinoa
Source: MapMan bin assignment (PLAZA 5.0)

Protein translocation > nucleus > nucleocytoplasmic transport > nuclear pore complex (NPC) > cytoplasmic filaments > nucleoporin (NUP214) (2):
- AUR62015878
- LOC110720890 (nuclear pore complex protein NUP214-like)

Protein translocation > nucleus > nucleocytoplasmic transport > nuclear pore complex (NPC) > cytoplasmic filaments > nucleoporin (CG1) (1):
AUR62027959

Identifier: 23.5.1.1.7
Parent bin: Protein translocation > nucleus > nucleocytoplasmic transport > nuclear pore complex (NPC)
Child terms with annotated genes: Protein translocation > nucleus > nucleocytoplasmic transport > nuclear pore complex (NPC) > cytoplasmic filaments > nucleoporin (NUP214) (2); Protein translocation > nucleus > nucleocytoplasmic transport > nuclear pore complex (NPC) > cytoplasmic filaments > nucleoporin (CG1) (1)
